Pathway: Carbon fixation pathways in prokaryotes - Tepiditoga spiralis
KEGG pathway ocy00720
Organism: Tepiditoga spiralis (Prokaryotes > Bacteria > Thermotogota > Tepiditoga)
The steps and any description are KEGG's general ones. This genome's genes are matched to them by orthology.
Class: Metabolism > Energy metabolism

## Phosphate acetyltransferase-acetate kinase pathway, acetyl-CoA => acetate (module M00579, complete in this genome)
(1) Acetyl-CoA <=> Acetyl phosphate. Acetyl-CoA + Orthophosphate <=> CoA + Acetyl phosphate (R00230, EC 2.3.1.8). Catalysed by putative phosphotransacetylase: pduL (OSSY52_09670).
(2) Acetyl phosphate <=> Acetate. ATP + Acetate <=> ADP + Acetyl phosphate (R00315, EC 2.7.2.1). Catalysed by acetate kinase: ackA_1 (OSSY52_00670), ackA_2 (OSSY52_01970).

## Incomplete reductive citrate cycle, acetyl-CoA => oxoglutarate (module M00620, partly present)
(1) Acetyl-CoA => Pyruvate. 2 Reduced ferredoxin + Acetyl-CoA + CO2 + 2 H+ <=> 2 Oxidized ferredoxin + Pyruvate + CoA (R01196, EC 1.2.7.1, 1.2.7.11). Catalysed by pyruvate ferredoxin oxidoreductase alpha subunit: OSSY52_01080, porA (OSSY52_02790); pyruvate ferredoxin oxidoreductase beta subunit: OSSY52_01070, porB (OSSY52_02800); pyruvate ferredoxin oxidoreductase delta subunit: vorD (OSSY52_01090), porD (OSSY52_02780); pyruvate ferredoxin oxidoreductase gamma subunit: OSSY52_01100, porC (OSSY52_02770); 2-oxoglutarate/2-oxoacid ferredoxin oxidoreductase subunit alpha: OSSY52_01620, OSSY52_01890; 2-oxoglutarate/2-oxoacid ferredoxin oxidoreductase subunit beta: OSSY52_01880, OSSY52_21040.
(2) Pyruvate => Oxaloacetate. Reaction R00344. No gene is listed for this step.
(3) Oxaloacetate => (S)-Malate. Reaction R00342. No gene is listed for this step.
(4) (S)-Malate <=> Fumarate. (S)-Malate <=> Fumarate + H2O (R01082, EC 4.2.1.2). Catalysed by fumarate hydratase subunit alpha: OSSY52_03440; fumarate hydratase subunit beta: OSSY52_03430.
(5) Fumarate <=> Succinate. Reaction R10660. No gene is listed for this step.
(6) Succinate => Succinyl-CoA. ATP + Succinate + CoA <=> ADP + Orthophosphate + Succinyl-CoA (R00405, EC 6.2.1.5). Catalysed by succinyl-CoA synthetase alpha subunit: OSSY52_06750; succinyl-CoA synthetase beta subunit: OSSY52_06740.
(7) Succinyl-CoA => 2-Oxoglutarate. 2 Reduced ferredoxin + Succinyl-CoA + CO2 + 2 H+ <=> 2 Oxidized ferredoxin + 2-Oxoglutarate + CoA (R01197, EC 1.2.7.11, 1.2.7.3). Catalysed by 2-oxoglutarate/2-oxoacid ferredoxin oxidoreductase subunit alpha: OSSY52_01620, OSSY52_01890; 2-oxoglutarate/2-oxoacid ferredoxin oxidoreductase subunit beta: OSSY52_01880, OSSY52_21040; 2-oxoglutarate ferredoxin oxidoreductase subunit delta: OSSY52_01610, OSSY52_01900; 2-oxoglutarate ferredoxin oxidoreductase subunit gamma: OSSY52_01870, OSSY52_21030.

## Further reactions
- (S)-Methylmalonyl-CoA => (R)-Methylmalonyl-CoA. (R)-Methylmalonyl-CoA <=> (S)-Methylmalonyl-CoA (R02765, EC 5.1.99.1). Catalysed by methylmalonyl-CoA/ethylmalonyl-CoA epimerase: mceE (OSSY52_12880).
- (R)-Methylmalonyl-CoA <=> Succinyl-CoA (R00833, EC 5.4.99.2). Catalysed by methylmalonyl-CoA mutase, N-terminal domain: OSSY52_12910; methylmalonyl-CoA mutase, C-terminal domain: OSSY52_12900.
- Acetoacetyl-CoA => Acetyl-CoA. 2 Acetyl-CoA <=> CoA + Acetoacetyl-CoA (R00238, EC 2.3.1.9). Catalysed by acetyl-CoA C-acetyltransferase: OSSY52_05590, OSSY52_16730.
- Pyruvate => Phosphoenolpyruvate. ATP + Pyruvate + Orthophosphate <=> AMP + Phosphoenolpyruvate + Diphosphate (R00206, EC 2.7.9.1). Catalysed by pyruvate, orthophosphate dikinase: OSSY52_01590.
- Formate + Tetrahydrofolate => 10-Formyltetrahydrofolate. Tetrahydrofolate + Formate + ATP <=> ADP + Orthophosphate + 10-Formyltetrahydrofolate (R00943, EC 6.3.4.3). Catalysed by formate--tetrahydrofolate ligase: fhs (OSSY52_16260).
- 10-Formyltetrahydrofolate => 5,10-Methenyltetrahydrofolate. 5,10-Methenyltetrahydrofolate + H2O <=> 10-Formyltetrahydrofolate + H+ (R01655, EC 3.5.4.9). Catalysed by methylenetetrahydrofolate dehydrogenase (NADP+) / methenyltetrahydrofolate cyclohydrolase: folD_1 (OSSY52_16250); methenyltetrahydrofolate cyclohydrolase: OSSY52_03860.
- 5,10-Methenyltetrahydrofolate => 5,10-Methylenetetrahydrofolate. 5,10-Methylenetetrahydrofolate + NADP+ <=> 5,10-Methenyltetrahydrofolate + NADPH (R01220, EC 1.5.1.5). Catalysed by methylenetetrahydrofolate dehydrogenase (NADP+) / methenyltetrahydrofolate cyclohydrolase: folD_1.
- 5,10-Methylenetetrahydrofolate => 5-Methyltetrahydrofolate. 5-Methyltetrahydrofolate + NAD+ <=> 5,10-Methylenetetrahydrofolate + NADH + H+ (R07168, EC 1.5.1.54). Catalysed by methylenetetrahydrofolate reductase (NADH): metF (OSSY52_04170).

## Modules complete in this genome
- Phosphate acetyltransferase-acetate kinase pathway, acetyl-CoA => acetate (M00579)
